Lipoprotein biosynthesis (signal peptide cleavage) in Micromonospora craniellae

Class: Protein modification. Proteins placed by automatic annotation (unreviewed entries).

Other members. Genes: lspA (D0Q02_06525, A0A372G3C5)
